# Chromatin organisation > histone chaperone activities > HIRA histone chaperone complex > component UBN

Organism: Ananas comosus
Source: MapMan bin assignment (PLAZA 5.0)

Genes assigned to this bin (2):
- Aco019366
- LOC109712865 (ubinuclein-1-like)

Identifier: 12.2.3.2
Parent bin: Chromatin organisation > histone chaperone activities > HIRA histone chaperone complex
